Organism: Acidovorax carolinensis NA2, genome GCF_002157165.1 (Betaproteobacteria); 10 of 10 orthologous groups of one pathway present.

- PyrB, Asparta (COG0540; Hte carbamoyltransferase, catalytic subunit): CBP33_RS03780 (WP_086913941.1, 320 aa)
- PyrC, Dihydroorotase (COG0418; EC 3.5.2.3): CBP33_RS02850 (WP_086911298.1, 346 aa)
- AllB, Dihydroorotase (COG0044; EC 3.5.2.3): CBP33_RS03785 (WP_086911450.1, 431 aa)
- PyrD, Dihydroorotate dehydrogenase (COG0167; EC 1.3.5.2): CBP33_RS10135 (WP_086912448.1, 360 aa)
- PyrE, Orotate phosphoribosyltransferase (COG0461; EC 2.4.2.10): CBP33_RS01145 (WP_086911030.1, 235 aa)
- PyrF, Orotidine-5'-phosphate decarboxylase (COG0284; EC 4.1.1.23): CBP33_RS18200 (WP_086913755.1, 274 aa)
- Adk, Adenylate kinase (COG0563; EC 2.7.4.3): CBP33_RS09405 (WP_086912317.1, 218 aa)
- PyrH, Uridylate kinase (COG0528; EC 2.7.4.22): CBP33_RS12540 (WP_086912837.1, 240 aa)
- Ndk, Nucleoside diphosphate kinase (COG0105; EC 2.7.4.6): CBP33_RS12855 (WP_086912885.1, 141 aa)
- PyrG, CTP synthase (UTP-ammonia lyase) (COG0504; EC 6.3.4.2): CBP33_RS13140 (WP_086912932.1, 552 aa)

Pathway or system: Pyrimidine biosynthesis.
